UDP-α-D-glucose biosynthesis I

Organism: Zea mays CML247
Source: MaizeGDB_E2P2_CML247 E2P2 pathway table (computationally predicted pathway/genome database)

Identifier: PWY-7343
Synonyms: UDP-D-glucose biosynthesis
Pathway class: UDP-sugar Biosynthesis
Part of: sucrose biosynthesis I (from photosynthesis)
Evidence in the reference record: experimental

Summary (from the reference record of this pathway):
D-glucose is an extremely abundant monosaccharide that is used as an energy source in most organisms, from bacteria to humans. In humans D-glucose is the key source of energy, through aerobic respiration, but other organisms can also metabolize glucose by anaerobic respiration and fermentation. D-Glucose is also used as a precursor for the synthesis of several important substances, such as cellulose and chitin. Many organisms store glucose as an energy and carbon reserve in the form of polymers such as starch and glycogen. In addition, D-glucose is often added onto certain proteins and lipids through glycosylation, which is often critical for their functioning. The form of D-glucose used in biosynthesis is the activated sugar-nucleotide form, and usually the UDP-derived form UDP-α-D-glucose. This common activated form of glucose participates in a variety of enzymatic reactions in the cell, including the synthesis of many polysaccharaides (such as glycogen, starch, laminarin and cellulose), disaccharides (such as sucrose and α,α-trehalose) and a very large number of β-glucosides. It is also the starting molecule for the synthesis of many modified sugars that participate in the synthesis of surface polysaccharides such as the O-antigens of Gram-negative bacteria and the S-layer of Gram-positive bacteria (see superpathway of UDP-glucose-derived O-antigen building blocks biosynthesis). UDP-α-D-glucose can be converted by the enzyme EC 5.1.3.2, UDP-glucose 4-epimerase into UDP-α-D-galactose, which is a precursor for many polysaccharides on its own. It has been suggested that UDP-D-glucose can also act as an extracellular signaling molecule [PMID 12695547].

Reaction steps:
1. D-glucopyranose 6-phosphate <=> α-D-glucopyranose 1-phosphate (EC 5.4.2.2; PHOSPHOGLUCMUT-RXN)
   enzyme: phosphoglucomutase (alpha-D-glucose-1,6-bisphosphate-dependent), encoded by Zm00023ab057000, Zm00023ab164050, Zm00023ab222230, Zm00023ab315540, Zm00023ab318480, Zm00023ab453570
2. α-D-glucopyranose 1-phosphate + UTP + H+ <=> UDP-α-D-glucose + diphosphate (EC 2.7.7.64, 2.7.7.9; GLUC1PURIDYLTRANS-RXN)
   enzyme: UTP-monosaccharide-1-phosphate uridylyltransferase, encoded by Zm00023ab233110, Zm00023ab244260, Zm00023ab281550, Zm00023ab294200, Zm00023ab386210

Genes (11): Zm00023ab057000, Zm00023ab164050, Zm00023ab222230, Zm00023ab315540, Zm00023ab318480, Zm00023ab453570, Zm00023ab233110, Zm00023ab244260, Zm00023ab281550, Zm00023ab294200, Zm00023ab386210
